RNA biosynthesis > DNA-dependent RNA polymerase complexes > RNA polymerase II complex > subunit NRPB2
Spirodela polyrhiza, MapMan bin assignment (MapMan store resource 545)

Identifier: 15.1.2.2
Parent bin: RNA biosynthesis > DNA-dependent RNA polymerase complexes > RNA polymerase II complex

Genes assigned to this bin (1):
- spipo13g0009700
